Organism: Owenweeksia hongkongensis DSM 17368. Proteins placed by automatic annotation (unreviewed entries).

Sub-pathway: L-serine from 3-phospho-D-glycerate
Step 2 of 3: phosphoserine transaminase (EC 2.6.1.52). Genes: serC (Oweho_1739, G8R0M2)
  O-phospho-L-serine + 2-oxoglutarate = 3-phosphooxypyruvate + L-glutamate [RHEA:14329]
  4-(phosphooxy)-L-threonine + 2-oxoglutarate = (R)-3-hydroxy-2-oxo-4-phosphooxybutanoate + L-glutamate [RHEA:16573]

Pathway: L-serine biosynthesis (amino-acid biosynthesis) in Owenweeksia hongkongensis DSM 17368.
